# Pentose and glucuronate interconversions - Shewanella acanthi
KEGG pathway sach00040
Organism: Shewanella acanthi (Prokaryotes > Bacteria > other Gammaproteobacteria > Shewanella)
Projected from a reference pathway through KEGG orthologs, so not all of it need apply to this organism.
Only part of this genome's gene assignments is listed here.
Class: Metabolism > Carbohydrate metabolism

Reactions
UDP-glucose <=> UDP-glucuronate. UDP-glucose + H2O + 2 NAD+ <=> UDP-glucuronate + 2 NADH + 2 H+ (R00286, EC 1.1.1.22). Catalysed by UDPglucose 6-dehydrogenase: K0H61_17155.
D-Glucose 1-phosphate => UDP-glucose. UTP + D-Glucose 1-phosphate <=> Diphosphate + UDP-glucose (R00289, EC 2.7.7.9). Catalysed by UTP--glucose-1-phosphate uridylyltransferase: galU (K0H61_11695).
D-Ribulose 5-phosphate <=> D-Xylulose 5-phosphate (R01529, EC 5.1.3.1). Catalysed by ribulose-phosphate 3-epimerase: rpe (K0H61_16290).
L-Arabinose <=> L-Ribulose (R01761, EC 5.3.1.4). Catalysed by L-arabinose isomerase: araA (K0H61_09500).
L-Ribulose 5-phosphate <=> D-Xylulose 5-phosphate (R05850, EC 5.1.3.4). Catalysed by L-ribulose-5-phosphate 4-epimerase: K0H61_09505.
